Pathway: Homologous recombination - Mariprofundus ferrinatatus
KEGG pathway mfn03440
Organism: Mariprofundus ferrinatatus (Prokaryotes > Bacteria > other Pseudomonadota > Mariprofundus)
The steps and any description are KEGG's general ones. This genome's genes are matched to them by orthology.
Class: Genetic Information Processing > Replication and repair

## Genes
  Ga0123462_1355: exonuclease RecJ [K07462; EC 3.1.-.-]
  Ga0123462_0652: single-strand binding protein [K03111]
  Ga0123462_0003: DNA replication and repair protein RecF [K03629]
  Ga0123462_1377: DNA replication and repair protein RecO [K03584]
  Ga0123462_0679: DNA replication and repair protein RecR [K06187]
  Ga0123462_0879: recombination protein RecA [K03553]
  Ga0123462_0334: DNA polymerase I [K02335; EC 2.7.7.7]
  Ga0123462_1076: Holliday junction DNA helicase subunit RuvA [K03550]
  Ga0123462_1075: Holliday junction DNA helicase subunit RuvB [K03551; EC 5.6.2.4]
  Ga0123462_1077: Holliday junction endonuclease RuvC [K01159; EC 3.1.21.10]
  Ga0123462_1207: ATP-dependent DNA helicase RecG [K03655; EC 5.6.2.4]
  Ga0123462_0233: DNA polymerase-3 subunit alpha [K02337; EC 2.7.7.7]
  Ga0123462_0002: DNA polymerase III, beta subunit [K02338; EC 2.7.7.7]
  Ga0123462_0677: DNA polymerase-3 subunit gamma/tau [K02343; EC 2.7.7.7]
  Ga0123462_0248: DNA polymerase III, delta subunit [K02340; EC 2.7.7.7]
  Ga0123462_1226: DNA polymerase III, delta' subunit [K02341; EC 2.7.7.7]
  Ga0123462_1233: DNA polymerase-3 subunit epsilon [K02342; EC 2.7.7.7]
  Ga0123462_1869: DNA polymerase-3 subunit epsilon [K02342; EC 2.7.7.7]
  Ga0123462_1634: DNA polymerase III, chi subunit [K02339; EC 2.7.7.7]
  Ga0123462_0568: replication restart DNA helicase PriA [K04066; EC 5.6.2.4]
